One subsystem of AGORA2 Paeniclostridium sordellii UMC1, a genome-scale metabolic model of Paeniclostridium sordellii UMC1, version 2.01: 16 reactions and 31 genes.
Reactions are grouped by the subsystem they have in other AGORA2 strains.

1. 5-Aminopentanoate:lipoate oxidoreductase (cyclizing), EC 1.4.1.12, 1.21.4.1
   5-Aminopentanoate + Lipoate <=> dihydrolipoate + H+ + D-proline  (cytoplasm)
   Genes: Paeniclostridium_sordellii_UMC1__.RAST.CDS.2915 or Paeniclostridium_sordellii_UMC1__.RAST.CDS.2914 or Paeniclostridium_sordellii_UMC1__.RAST.CDS.2912 or Paeniclostridium_sordellii_UMC1__.RAST.CDS.2916 or Paeniclostridium_sordellii_UMC1__.RAST.CDS.2917 or Paeniclostridium_sordellii_UMC1__.RAST.CDS.2917 or Paeniclostridium_sordellii_UMC1__.RAST.CDS.2916 or Paeniclostridium_sordellii_UMC1__.RAST.CDS.2912

2. proline racemase, EC 5.1.1.4
   L-proline <=> D-proline  (cytoplasm)
   Genes: Paeniclostridium_sordellii_UMC1__.RAST.CDS.2918

3. 5-deoxyadenosine nuclosidase
   5-Deoxyadenosine + H2O => 5-deoxyribose + Adenine  (cytoplasm)

4. Adenosylmethionine Decarboxylase, EC 4.1.1.50
   S-Adenosyl-L-methionine + H+ => S-Adenosylmethioninamine + CO2  (cytoplasm)
   Genes: Paeniclostridium_sordellii_UMC1__.RAST.CDS.1064

5. Arginine deiminase, EC 3.5.3.6
   L-arginine + H2O => L-citrulline + Ammonium  (cytoplasm)
   Genes: Paeniclostridium_sordellii_UMC1__.RAST.CDS.1073

6. arginine decarboxylase, EC 4.1.1.19
   L-arginine + H+ => agmatinium(2+) + CO2  (cytoplasm)
   Genes: Paeniclostridium_sordellii_UMC1__.RAST.CDS.1065

7. agmatinase, EC 3.5.3.11
   agmatinium(2+) + H2O => Putrescine + Urea  (cytoplasm)
   Genes: Paeniclostridium_sordellii_UMC1__.RAST.CDS.1062

8. urease, EC 3.5.1.5
   H2O + 2 H+ + Urea => CO2 + 2 Ammonium  (cytoplasm)
   Genes: (Paeniclostridium_sordellii_UMC1__.RAST.CDS.1598 and Paeniclostridium_sordellii_UMC1__.RAST.CDS.1599 and Paeniclostridium_sordellii_UMC1__.RAST.CDS.1597) or (Paeniclostridium_sordellii_UMC1__.RAST.CDS.1602 and Paeniclostridium_sordellii_UMC1__.RAST.CDS.1603 and unknown gene and Paeniclostridium_sordellii_UMC1__.RAST.CDS.1601)

9. Carbamate kinase, EC 2.7.2.2
   ATP + CO2 + Ammonium <=> ADP + Carbamoyl phosphate + 2 H+  (cytoplasm)
   Genes: Paeniclostridium_sordellii_UMC1__.RAST.CDS.1071

10. L-Erythro-4-Hydroxyglutamate:2-Oxoglutarate Aminotransferase, EC 2.6.1.1
   2-Oxoglutarate + erythro-4-hydroxy-L-glutamate(1-) => 4-hydroxy-2-oxoglutarate(2-) + L-glutamate  (cytoplasm)
   Genes: Paeniclostridium_sordellii_UMC1__.RAST.CDS.2993 or Paeniclostridium_sordellii_UMC1__.RAST.CDS.1837 or Paeniclostridium_sordellii_UMC1__.RAST.CDS.2298 or Paeniclostridium_sordellii_UMC1__.RAST.CDS.2568 or Paeniclostridium_sordellii_UMC1__.RAST.CDS.3167 or Paeniclostridium_sordellii_UMC1__.RAST.CDS.2816 or Paeniclostridium_sordellii_UMC1__.RAST.CDS.35 or Paeniclostridium_sordellii_UMC1__.RAST.CDS.1991 or Paeniclostridium_sordellii_UMC1__.RAST.CDS.1123

11. methylthioadenosine nucleosidase, EC 3.2.2.16
   5-Methylthioadenosine + H2O => 5-Methylthio-D-ribose + Adenine  (cytoplasm)
   Genes: (Paeniclostridium_sordellii_UMC1__.RAST.CDS.843 or Paeniclostridium_sordellii_UMC1__.RAST.CDS.2111 or Paeniclostridium_sordellii_UMC1__.RAST.CDS.733) and (Paeniclostridium_sordellii_UMC1__.RAST.CDS.843 or Paeniclostridium_sordellii_UMC1__.RAST.CDS.733 or Paeniclostridium_sordellii_UMC1__.RAST.CDS.2111)

12. ornithine cyclodeaminase, EC 4.3.1.12
   Ornithine => Ammonium + L-proline  (cytoplasm)
   Genes: Paeniclostridium_sordellii_UMC1__.RAST.CDS.2448

13. L-ProlineNADP+ 5-oxidoreductase, EC 1.5.1.2
   NADP+ + L-proline <=> 1-Pyrroline-5-carboxylate + 2 H+ + NADPH  (cytoplasm)
   Genes: Paeniclostridium_sordellii_UMC1__.RAST.CDS.2528

14. L-ProlineNAD+ 5-Oxidoreductase, EC 1.5.1.2, 1.5.99.8
   NAD+ + L-proline => 1-Pyrroline-5-carboxylate + 2 H+ + NADH  (cytoplasm)
   Genes: Paeniclostridium_sordellii_UMC1__.RAST.CDS.2528

15. Proline Dehydrogenase, EC 1.5.-.-, 1.5.99.8
   FAD + L-proline => 1-Pyrroline-5-carboxylate + FADH2 + H+  (cytoplasm)

16. Proline dehydrogenase (trans-4-Hydroxy-L-proline), EC 1.5.99.8
   trans-4-hydroxy-L-proline + FAD <=> L-1-Pyrroline-3-hydroxy-5-carboxylate + FADH2 + H+  (cytoplasm)

Genes: Paeniclostridium_sordellii_UMC1__.RAST.CDS.2915, Paeniclostridium_sordellii_UMC1__.RAST.CDS.2914, Paeniclostridium_sordellii_UMC1__.RAST.CDS.2912, Paeniclostridium_sordellii_UMC1__.RAST.CDS.2916, Paeniclostridium_sordellii_UMC1__.RAST.CDS.2917, Paeniclostridium_sordellii_UMC1__.RAST.CDS.1064, Paeniclostridium_sordellii_UMC1__.RAST.CDS.1062, Paeniclostridium_sordellii_UMC1__.RAST.CDS.1073, Paeniclostridium_sordellii_UMC1__.RAST.CDS.1065, Paeniclostridium_sordellii_UMC1__.RAST.CDS.1071, Paeniclostridium_sordellii_UMC1__.RAST.CDS.2993, Paeniclostridium_sordellii_UMC1__.RAST.CDS.1837, Paeniclostridium_sordellii_UMC1__.RAST.CDS.2298, Paeniclostridium_sordellii_UMC1__.RAST.CDS.2568, Paeniclostridium_sordellii_UMC1__.RAST.CDS.3167, Paeniclostridium_sordellii_UMC1__.RAST.CDS.2816, Paeniclostridium_sordellii_UMC1__.RAST.CDS.35, Paeniclostridium_sordellii_UMC1__.RAST.CDS.1991, Paeniclostridium_sordellii_UMC1__.RAST.CDS.1123, Paeniclostridium_sordellii_UMC1__.RAST.CDS.843, Paeniclostridium_sordellii_UMC1__.RAST.CDS.2111, Paeniclostridium_sordellii_UMC1__.RAST.CDS.733, Paeniclostridium_sordellii_UMC1__.RAST.CDS.2448, Paeniclostridium_sordellii_UMC1__.RAST.CDS.2528, Paeniclostridium_sordellii_UMC1__.RAST.CDS.2918, Paeniclostridium_sordellii_UMC1__.RAST.CDS.1598, Paeniclostridium_sordellii_UMC1__.RAST.CDS.1599, Paeniclostridium_sordellii_UMC1__.RAST.CDS.1597, Paeniclostridium_sordellii_UMC1__.RAST.CDS.1602, Paeniclostridium_sordellii_UMC1__.RAST.CDS.1603, Paeniclostridium_sordellii_UMC1__.RAST.CDS.1601

Subsystem: Arginine and proline metabolism